# RNA processing > RNA homeostasis > mRNA quality control > RNA chaperone (CSP)

Organism: Marchantia polymorpha
Source: MapMan bin assignment (MapMan store resource 538)

Genes assigned to this bin (1):
- mapoly0005s0203

Identifier: 16.4.1.3
Parent bin: RNA processing > RNA homeostasis > mRNA quality control
